3-deoxy-D-manno-octulosonate biosynthesis in Coraliomargarita sinensis

Class: Carbohydrate biosynthesis. Proteins placed by automatic annotation (unreviewed entries).

Sub-pathway: 3-deoxy-D-manno-octulosonate from D-ribulose 5-phosphate
Step 2 of 3: 3-deoxy-8-phosphooctulonate synthase (EC 2.5.1.55). Genes: DDZ13_10890 (A0A317ZED8)
  D-arabinose 5-phosphate + phosphoenolpyruvate + H2O = 3-deoxy-alpha-D-manno-2-octulosonate-8-phosphate + phosphate [RHEA:14053]
